Organism: Solanum lycopersicum
Source: MapMan bin assignment (MapMan store resource 539)

Genes assigned to this bin (54):
LOC101246497, LOC101247374, LOC101247667, LOC101247980, LOC101251470, LOC101253984, LOC101257276, LOC101257785, LOC101257871, LOC101258166, LOC101258623, LOC101259636, LOC101260582, LOC101261173, LOC101264860, LOC101265168, LOC101265753, LOC101266126, LOC101267007, LOC104647190, LOC104647191, LOC104647586, LOC138337013, LOC544223, Solyc00g500023,
Solyc01g010720, Solyc01g087920, Solyc01g087940, Solyc01g108460, Solyc01g108470, Solyc01g108480, Solyc01g111460, Solyc02g076750, Solyc02g076970, Solyc03g044233, Solyc03g044280, Solyc04g076120, Solyc04g076130, Solyc04g077630, Solyc04g077640, Solyc04g077650, Solyc04g077670, Solyc04g079040, Solyc05g150135, Solyc07g027000, Solyc09g007640, Solyc10g049250, Solyc10g054090, Solyc11g066520, Solyc12g019560,
Solyc12g019570, Solyc12g088260, Solyc12g088270, Solyc12g088280

MapMan bin: Enzyme classification > EC_3 hydrolases > EC_3.4 hydrolase acting on peptide bond (peptidase)
Identifier: 50.3.4
Parent bin: Enzyme classification > EC_3 hydrolases
